# Pyrimidine metabolism - Scomber scombrus (Atlantic mackerel)
KEGG pathway ssco00240
Organism: Scomber scombrus (Atlantic mackerel) (Eukaryotes > Animals > Fishes > other Teleostei)
Projected from a reference pathway through KEGG orthologs, so not all of it need apply to this organism.
Class: Metabolism > Nucleotide metabolism

Pyrimidine degradation, uracil => beta-alanine, thymine => 3-aminoisobutanoate (module M00046, complete in this genome):
(1) Uracil <=> 5,6-Dihydrouracil. 5,6-Dihydrouracil + NADP+ <=> Uracil + NADPH + H+ (R00978, EC 1.3.1.2). Catalysed by dihydropyrimidine dehydrogenase (NADP+): dpydb (133990212).
(2) 5,6-Dihydrouracil <=> 3-Ureidopropionate. 5,6-Dihydrouracil + H2O <=> 3-Ureidopropionate (R02269, EC 3.5.2.2). Catalysed by dihydropyrimidinase: dpys (133984142).
(3) 3-Ureidopropionate => beta-Alanine. 3-Ureidopropionate + H2O <=> beta-Alanine + CO2 + Ammonia (R00905, EC 3.5.1.6). Catalysed by beta-ureidopropionase: upb1 (133979145).
(4) New starting compound: Thymine <=> (R)-5,6-Dihydrothymine. (R)-5,6-Dihydrothymine + NADP+ <=> Thymine + NADPH + H+ (R01415, EC 1.3.1.2). Catalysed by dihydropyrimidine dehydrogenase (NADP+): dpydb.
(5) (R)-5,6-Dihydrothymine <=> (R)-3-Ureidoisobutyrate. (R)-5,6-Dihydrothymine + H2O <=> (R)-3-Ureidoisobutyrate (R03055, EC 3.5.2.2). Catalysed by dihydropyrimidinase: dpys.
(6) (R)-3-Ureidoisobutyrate => (R)-3-Amino-2-methylpropanoate. (R)-3-Ureidoisobutyrate + H2O <=> (R)-3-Amino-2-methylpropanoate + CO2 + Ammonia (R04666, EC 3.5.1.6). Catalysed by beta-ureidopropionase: upb1.

Pyrimidine deoxyribonucleotide biosynthesis, UDP => dTTP (module M00938, complete in this genome):
(1) UDP => dUDP. dUDP + Thioredoxin disulfide + H2O <=> Thioredoxin + UDP (R02018, EC 1.17.4.1). Catalysed by ribonucleoside-diphosphate reductase subunit M1: 133980783, 133993747; ribonucleoside-diphosphate reductase subunit M2: rrm2b (133996037), 133997339, 133997340.
(2) dUDP <=> dUTP. ATP + dUDP <=> ADP + dUTP (R02331, EC 2.7.4.6). Catalysed by nucleoside-diphosphate kinase: nme7 (133984620), nme6 (133997737), 133999040, nme4 (133999144), nme3 (133999645), 134003184; adenylate/nucleoside-diphosphate kinase: ak9 (133997362).
(3) dUTP => dUMP. dUTP + H2O <=> dUMP + Diphosphate (R02100, EC 3.6.1.23). Catalysed by dUTP diphosphatase: dut (133978009).
(4) dUMP => dTMP. dUMP + 5,10-Methylenetetrahydrofolate <=> Dihydrofolate + dTMP (R02101, EC 2.1.1.45). Catalysed by thymidylate synthase: tyms (134002481).
(5) dTMP => dTDP. ATP + dTMP <=> ADP + dTDP (R02094, EC 2.7.4.9). Catalysed by dTMP kinase: dtymk (133984684).
(6) dTDP <=> dTTP. ATP + dTDP <=> ADP + dTTP (R02093, EC 2.7.4.6). Catalysed by nucleoside-diphosphate kinase: nme7, nme6, 133999040, nme4, nme3, 134003184; adenylate/nucleoside-diphosphate kinase: ak9.

Pyrimidine ribonucleotide biosynthesis, UMP => UDP/UTP,CDP/CTP (module M00052, complete in this genome):
(1) UMP <=> UDP. ATP + UMP <=> ADP + UDP (R00158, EC 2.7.4.14). Catalysed by UMP-CMP kinase: cmpk1 (133990542); UMP-CMP kinase 2, mitochondrial: cmpk2 (134000781).
(2) UDP <=> UTP. ATP + UDP <=> ADP + UTP (R00156, EC 2.7.4.6). Catalysed by nucleoside-diphosphate kinase: nme7, nme6, 133999040, nme4, nme3, 134003184; adenylate/nucleoside-diphosphate kinase: ak9.
(3) UTP => CTP. ATP + UTP + Ammonia <=> ADP + Orthophosphate + CTP (R00571, EC 6.3.4.2). Catalysed by CTP synthase: ctps1b (133983193), ctps1a (133997062). Alternatively: ATP + UTP + L-Glutamine + H2O <=> ADP + Orthophosphate + CTP + L-Glutamate (R00573, EC 6.3.4.2). Catalysed by CTP synthase: ctps1b, ctps1a.
(4) CTP <=> CDP. ATP + CDP <=> ADP + CTP (R00570, EC 2.7.4.6). Catalysed by nucleoside-diphosphate kinase: nme7, nme6, 133999040, nme4, nme3, 134003184; adenylate/nucleoside-diphosphate kinase: ak9.

Deoxyribonucleotide biosynthesis, ADP/GDP/CDP/UDP => dATP/dGTP/dCTP/dUTP (module M00053, complete in this genome):
(1) ADP => dADP. dADP + Thioredoxin disulfide + H2O <=> Thioredoxin + ADP (R02017, EC 1.17.4.1). Catalysed by ribonucleoside-diphosphate reductase subunit M1: 133980783, 133993747; ribonucleoside-diphosphate reductase subunit M2: rrm2b, 133997339, 133997340.
(2) dADP => dATP. ATP + dADP <=> ADP + dATP (R01137, EC 2.7.4.6). Catalysed by nucleoside-diphosphate kinase: nme7, nme6, 133999040, nme4, nme3, 134003184; adenylate/nucleoside-diphosphate kinase: ak9.
(3) New starting compound: GDP => dGDP. dGDP + Thioredoxin disulfide + H2O <=> GDP + Thioredoxin (R02019, EC 1.17.4.1). Catalysed by ribonucleoside-diphosphate reductase subunit M1: 133980783, 133993747; ribonucleoside-diphosphate reductase subunit M2: rrm2b, 133997339, 133997340.
(4) dGDP => dGTP. ATP + dGDP <=> ADP + dGTP (R01857, EC 2.7.4.6). Catalysed by nucleoside-diphosphate kinase: nme7, nme6, 133999040, nme4, nme3, 134003184; adenylate/nucleoside-diphosphate kinase: ak9.
(5) New starting compound: CDP => dCDP. dCDP + Thioredoxin disulfide + H2O <=> Thioredoxin + CDP (R02024, EC 1.17.4.1). Catalysed by ribonucleoside-diphosphate reductase subunit M1: 133980783, 133993747; ribonucleoside-diphosphate reductase subunit M2: rrm2b, 133997339, 133997340.
(6) dCDP <=> dCTP. ATP + dCDP <=> ADP + dCTP (R02326, EC 2.7.4.6). Catalysed by nucleoside-diphosphate kinase: nme7, nme6, 133999040, nme4, nme3, 134003184; adenylate/nucleoside-diphosphate kinase: ak9.
(7) New starting compound: UDP => dUDP. Reaction R02018 (133980783, 133993747, rrm2b, 133997339, 133997340), as in step 1 of module M00938.
(8) dUDP <=> dUTP. Reaction R02331 (nme7, nme6, 133999040, nme4, nme3, 134003184, ak9), as in step 2 of module M00938.

De novo pyrimidine biosynthesis, glutamine (+ PRPP) => UMP (module M00051, partly present):
(1) L-Glutamine => Carbamoyl phosphate. 2 ATP + L-Glutamine + HCO3- + H2O <=> 2 ADP + Orthophosphate + L-Glutamate + Carbamoyl phosphate (R00575, EC 6.3.5.5). Catalysed by carbamoyl-phosphate synthase / aspartate carbamoyltransferase / dihydroorotase: cad (133997226).
(2) Carbamoyl phosphate => N-Carbamoyl-L-aspartate. Carbamoyl phosphate + L-Aspartate <=> Orthophosphate + N-Carbamoyl-L-aspartate (R01397, EC 2.1.3.2). Catalysed by carbamoyl-phosphate synthase / aspartate carbamoyltransferase / dihydroorotase: cad.
(3) N-Carbamoyl-L-aspartate <=> (S)-Dihydroorotate. (S)-Dihydroorotate + H2O <=> N-Carbamoyl-L-aspartate (R01993, EC 3.5.2.3). Catalysed by carbamoyl-phosphate synthase / aspartate carbamoyltransferase / dihydroorotase: cad.
(4) (S)-Dihydroorotate <=> Orotate. (S)-Dihydroorotate + Quinone <=> Orotate + Hydroquinone (R01868, EC 1.3.5.2). Catalysed by dihydroorotate dehydrogenase: dhodh (133977572).
(5) Orotate + 5-Phospho-alpha-D-ribose 1-diphosphate <=> Orotidine 5'-phosphate. Orotidine 5'-phosphate + Diphosphate <=> Orotate + 5-Phospho-alpha-D-ribose 1-diphosphate (R01870, EC 2.4.2.10). Catalysed by uridine monophosphate synthetase: umps (133992879).
(6) Orotidine 5'-phosphate => UMP. Orotidine 5'-phosphate <=> UMP + CO2 (R00965, EC 4.1.1.23). Catalysed by uridine monophosphate synthetase: umps.

Further reactions:
- UMP => Uridine. UMP + H2O <=> Uridine + Orthophosphate (R00963, EC 3.1.3.5). Catalysed by 5'-nucleotidase: 133981671, nt5c2a (133991764), nt5c2l1 (133995017), nt5c1aa (133996564), 133997529, 134000642, 134000976, nt5c2b (134002105), 134003777; 5'-nucleotidase: 133997123, 134001305.
- Uridine => UMP. ATP + Uridine <=> ADP + UMP (R00964, EC 2.7.1.48). Catalysed by uridine kinase: 133977102, uck2a (133984324), uckl1b (133987153), uckl1a (133987694), uck2b (133990262), uck1 (133994927).
- Uracil <=> Pseudouridine 5'-phosphate. Uracil + D-Ribose 5-phosphate <=> Pseudouridine 5'-phosphate + H2O (R01055, EC 4.2.1.70). Catalysed by pseudouridylate synthase / pseudouridine kinase: zgc:136858 (133982313).
- Uridine => UMP. UTP + Uridine <=> UDP + UMP (R00967). Catalysed by uridine kinase: 133977102, uck2a, uckl1b, uckl1a, uck2b, uck1.
- Uridine => UMP. GTP + Uridine <=> GDP + UMP (R00968, EC 2.7.1.48). Catalysed by uridine kinase: 133977102, uck2a, uckl1b, uckl1a, uck2b, uck1.
- Uridine => UMP. ITP + Uridine <=> IDP + UMP (R00970). Catalysed by uridine kinase: 133977102, uck2a, uckl1b, uckl1a, uck2b, uck1.
- Uridine <=> Uracil. Uridine + Orthophosphate <=> Uracil + alpha-D-Ribose 1-phosphate (R01876, EC 2.4.2.3). Catalysed by uridine phosphorylase: upp1 (133983844), upp2 (133993285).
- Uridine => UMP. dGTP + Uridine <=> dGDP + UMP (R01880). Catalysed by uridine kinase: 133977102, uck2a, uckl1b, uckl1a, uck2b, uck1.
- Uridine => UMP. dTTP + Uridine <=> dTDP + UMP (R02097). Catalysed by uridine kinase: 133977102, uck2a, uckl1b, uckl1a, uck2b, uck1.
- Uridine => UMP. dCTP + Uridine <=> dCDP + UMP (R02327). Catalysed by uridine kinase: 133977102, uck2a, uckl1b, uckl1a, uck2b, uck1.
- Uridine => UMP. dUTP + Uridine <=> dUDP + UMP (R02332). Catalysed by uridine kinase: 133977102, uck2a, uckl1b, uckl1a, uck2b, uck1.
- UDP => UMP. UDP + H2O <=> UMP + Orthophosphate (R00155, EC 3.6.1.5, 3.6.1.6). Catalysed by apyrase: entpd3 (133983740), entpd1 (134003377); ectonucleoside triphosphate diphosphohydrolase 5/6: entpd6 (133991822), 133997295, entpd5a (134001098); soluble calcium-activated nucleotidase 1: cant1a (133999013), cant1b (134002276); ectonucleoside triphosphate diphosphohydrolase 4: entpd4 (133979548).
- dUMP => dUDP. ATP + dUMP <=> ADP + dUDP (R02098, EC 2.7.4.9). Catalysed by dTMP kinase: dtymk.
- dUMP => Deoxyuridine. dUMP + H2O <=> Deoxyuridine + Orthophosphate (R02102, EC 3.1.3.5, 3.1.3.89). Catalysed by 5'-nucleotidase: 133981671, nt5c2a, nt5c2l1, nt5c1aa, 133997529, 134000642, 134000976, nt5c2b, 134003777; 5'-deoxynucleotidase: hddc2 (133997735); 5'-nucleotidase: 133997123, 134001305.
- Deoxyuridine => dUMP. ATP + Deoxyuridine <=> ADP + dUMP (R02099, EC 2.7.1.21). Catalysed by thymidine kinase: tk2 (133991705), tk1 (134002299).
- Deoxyuridine <=> Uracil. Deoxyuridine + Orthophosphate <=> Uracil + 2-Deoxy-D-ribose 1-phosphate (R02484, EC 2.4.2.3, 2.4.2.4). Catalysed by uridine phosphorylase: upp1, upp2; thymidine phosphorylase: tymp (134004209).
- dTMP => Thymidine. dTMP + H2O <=> Thymidine + Orthophosphate (R01569, EC 3.1.3.5, 3.1.3.89). Catalysed by 5'-nucleotidase: 133981671, nt5c2a, nt5c2l1, nt5c1aa, 133997529, 134000642, 134000976, nt5c2b, 134003777; 5'-deoxynucleotidase: hddc2; 5'-nucleotidase: 133997123, 134001305.
- Thymidine => dTMP. ATP + Thymidine <=> ADP + dTMP (R01567, EC 2.7.1.21). Catalysed by thymidine kinase: tk2, tk1.
- Thymidine <=> Thymine + 2-Deoxy-D-ribose 1-phosphate. Thymidine + Orthophosphate <=> Thymine + 2-Deoxy-D-ribose 1-phosphate (R01570, EC 2.4.2.4). Catalysed by thymidine phosphorylase: tymp.
- dTDP => dTMP. dTDP + H2O <=> dTMP + Orthophosphate (R02092, EC 3.6.1.5). Catalysed by apyrase: entpd3, entpd1.
- dTTP => dTDP. dTTP + H2O <=> dTDP + Orthophosphate (R02095, EC 3.6.1.5). Catalysed by apyrase: entpd3, entpd1.
- dTTP => dTMP. dTTP + H2O <=> dTMP + Diphosphate (R11323, EC 3.6.1.9, 3.6.1.-). Catalysed by ectonucleotide pyrophosphatase/phosphodiesterase family member 1/3: 133996799, enpp1 (133997453); putative bifunctional nucleoside triphosphate pyrophosphatase / methyltransferase: asmtl (133992799).
- UTP => UDP. UTP + H2O <=> UDP + Orthophosphate (R00159, EC 3.6.1.5). Catalysed by apyrase: entpd3, entpd1.
- UTP => UMP. UTP + H2O <=> UMP + Diphosphate (R00662, EC 3.6.1.9, 3.6.1.-). Catalysed by ectonucleotide pyrophosphatase/phosphodiesterase family member 1/3: 133996799, enpp1; putative bifunctional nucleoside triphosphate pyrophosphatase / methyltransferase: asmtl.
- CTP => CMP. CTP + H2O <=> CMP + Diphosphate (R00515, EC 3.6.1.9, 3.6.1.-). Catalysed by ectonucleotide pyrophosphatase/phosphodiesterase family member 1/3: 133996799, enpp1; putative bifunctional nucleoside triphosphate pyrophosphatase / methyltransferase: asmtl.
- Cytidine => CMP. ATP + Cytidine <=> ADP + CMP (R00513, EC 2.7.1.48). Catalysed by uridine kinase: 133977102, uck2a, uckl1b, uckl1a, uck2b, uck1.
- CMP => Cytidine. CMP + H2O <=> Cytidine + Orthophosphate (R00511, EC 3.1.3.5, 3.1.3.91). Catalysed by 5'-nucleotidase: 133981671, nt5c2a, nt5c2l1, nt5c1aa, 133997529, 134000642, 134000976, nt5c2b, 134003777; 5'-nucleotidase: 133997123, 134001305; 7-methylguanosine nucleotidase: nt5c3a (133983744), 133999492, 134003193.
- Cytidine => CMP. UTP + Cytidine <=> UDP + CMP (R00516). Catalysed by uridine kinase: 133977102, uck2a, uckl1b, uckl1a, uck2b, uck1.
- CMP <=> CDP. ATP + CMP <=> ADP + CDP (R00512, EC 2.7.4.14). Catalysed by UMP-CMP kinase: cmpk1; UMP-CMP kinase 2, mitochondrial: cmpk2.
- CDP => CMP. CDP + H2O <=> CMP + Orthophosphate (R00514, EC 3.6.1.5). Catalysed by apyrase: entpd3, entpd1.
- dCTP => dCMP. dCTP + H2O <=> dCMP + Diphosphate (R01668, EC 3.6.1.12). Catalysed by dCTP diphosphatase: dctpp1 (133997792).
- dCMP => dUMP. dCMP + H2O <=> dUMP + Ammonia (R01663, EC 3.5.4.12). Catalysed by dCMP deaminase: dctd (133995516), 134001247.
- dCMP => Deoxycytidine. dCMP + H2O <=> Deoxycytidine + Orthophosphate (R01664, EC 3.1.3.5, 3.1.3.89). Catalysed by 5'-nucleotidase: 133981671, nt5c2a, nt5c2l1, nt5c1aa, 133997529, 134000642, 134000976, nt5c2b, 134003777; 5'-deoxynucleotidase: hddc2; 5'-nucleotidase: 133997123, 134001305.
- Deoxycytidine => dCMP. ATP + Deoxycytidine <=> ADP + dCMP (R01666, EC 2.7.1.74). Catalysed by deoxycitidine/deoxyadenosine/deoxyguanosine kinase: 133993707, dck (133995361).
- dCMP <=> dCDP. ATP + dCMP <=> ADP + dCDP (R01665, EC 2.7.4.14). Catalysed by UMP-CMP kinase: cmpk1; UMP-CMP kinase 2, mitochondrial: cmpk2.
- 2'-Deoxy-5-hydroxymethylcytidine-5'-diphosphate => 2'-Deoxy-5-hydroxymethylcytidine-5'-triphosphate. 2'-Deoxy-5-hydroxymethylcytidine-5'-diphosphate + ATP <=> 2'-Deoxy-5-hydroxymethylcytidine-5'-triphosphate + ADP (R00139, EC 2.7.4.6). Catalysed by nucleoside-diphosphate kinase: nme7, nme6, 133999040, nme4, nme3, 134003184.
- Deoxycytidine => Deoxyuridine. Deoxycytidine + H2O <=> Deoxyuridine + Ammonia (R02485, EC 3.5.4.5). Catalysed by cytidine deaminase: 134004403, zgc:103586 (134005778).
- Cytidine => CMP. GTP + Cytidine <=> GDP + CMP (R00517, EC 2.7.1.48). Catalysed by uridine kinase: 133977102, uck2a, uckl1b, uckl1a, uck2b, uck1.
- Cytidine => CMP. dATP + Cytidine <=> dADP + CMP (R01548). Catalysed by uridine kinase: 133977102, uck2a, uckl1b, uckl1a, uck2b, uck1.
- Cytidine => Uridine. Cytidine + H2O <=> Uridine + Ammonia (R01878, EC 3.5.4.5). Catalysed by cytidine deaminase: 134004403, zgc:103586.
- Cytidine => CMP. dGTP + Cytidine <=> dGDP + CMP (R02091). Catalysed by uridine kinase: 133977102, uck2a, uckl1b, uckl1a, uck2b, uck1.
- Cytidine => CMP. dCTP + Cytidine <=> dCDP + CMP (R02371). Catalysed by uridine kinase: 133977102, uck2a, uckl1b, uckl1a, uck2b, uck1.
- Cytidine => CMP. dUTP + Cytidine <=> dUDP + CMP (R02372). Catalysed by uridine kinase: 133977102, uck2a, uckl1b, uckl1a, uck2b, uck1.
- CTP => CDP. CTP + H2O <=> CDP + Orthophosphate (R00569, EC 3.6.1.5). Catalysed by apyrase: entpd3, entpd1.
- P1,P4-Bis(5'-uridyl) tetraphosphate => UTP. P1,P4-Bis(5'-uridyl) tetraphosphate + H2O <=> UTP + UMP (R00969, EC 3.6.1.17). Catalysed by bis(5'-nucleosidyl)-tetraphosphatase: nudt2 (133977369).
- Pseudouridine => Pseudouridine 5'-phosphate. ATP + Pseudouridine <=> ADP + Pseudouridine 5'-phosphate (R03315, EC 2.7.1.83). Catalysed by pseudouridylate synthase / pseudouridine kinase: zgc:136858.

Modules complete in this genome:
- Pyrimidine degradation, uracil => beta-alanine, thymine => 3-aminoisobutanoate (M00046)
- Pyrimidine ribonucleotide biosynthesis, UMP => UDP/UTP,CDP/CTP (M00052)
- Deoxyribonucleotide biosynthesis, ADP/GDP/CDP/UDP => dATP/dGTP/dCTP/dUTP (M00053)
- Pyrimidine deoxyribonucleotide biosynthesis, UDP => dTTP (M00938)
